Protein lipoylation via endogenous pathway in Thiomicrorhabdus sediminis

Class: Protein modification. Proteins placed by automatic annotation (unreviewed entries).

Sub-pathway: protein N(6)-(lipoyl)lysine from octanoyl-[acyl-carrier-protein]
Step 1 of 2: lipoyl(octanoyl) transferase (EC 2.3.1.181). Genes: lipB (FE785_03030, A0A4P9K446)
  octanoyl-[ACP] + L-lysyl-[protein] = N(6)-octanoyl-L-lysyl-[protein] + holo-[ACP] + H(+) [RHEA:17665]
Step 2 of 2: lipoyl synthase (EC 2.8.1.8). Genes: lipA (FE785_03025, A0A4P9K4M5)
  [[Fe-S] cluster scaffold protein carrying a second [4Fe-4S](2+) cluster] + N(6)-octanoyl-L-lysyl-[protein] + 2 oxidized [2Fe-2S]-[ferredoxin] + 2 S-adenosyl-L-methionine + 4 H(+) = [[Fe-S] cluster scaffold protein] + N(6)-[(R)-dihydrolipoyl]-L-lysyl-[protein] + 4 Fe(3+) + 2 hydrogen sulfide + 2 5'-deoxyadenosine + 2 L-methionine + 2 reduced [2Fe-2S]-[ferredoxin] [RHEA:16585]
